Organism: Tichodroma muraria. Proteins placed by automatic annotation (unreviewed entries).

Sub-pathway: glutathione from L-cysteine and L-glutamate
Step 1 of 2: glutamate--cysteine ligase (EC 6.3.2.2). Genes: Gclc (TICMUR_R00813, A0A850YR48)
  L-cysteine + L-glutamate + ATP = gamma-L-glutamyl-L-cysteine + ADP + phosphate + H(+) [RHEA:13285]
Step 2 of 2: glutathione synthase (EC 6.3.2.3). Genes: Gss (TICMUR_R01768, A0A850Z2E1)
  gamma-L-glutamyl-L-cysteine + glycine + ATP = glutathione + ADP + phosphate + H(+) [RHEA:13557]
  gamma-L-glutamyl-(2S)-2-aminobutanoate + glycine + ATP = ophthalmate + ADP + phosphate + H(+) [RHEA:72075]

Pathway: glutathione biosynthesis (sulfur metabolism) in Tichodroma muraria.
